# Protein biosynthesis > organelle machinery > mitochondrial ribosome biogenesis > large ribosomal subunit proteome

Organism: Oryza sativa Japonica Group
Source: MapMan bin assignment (MapMan store resource 541)

Protein biosynthesis > organelle machinery > mitochondrial ribosome biogenesis > large ribosomal subunit proteome > component uL1m (1):
LOC4341246

Protein biosynthesis > organelle machinery > mitochondrial ribosome biogenesis > large ribosomal subunit proteome > component bL12m (2):
- LOC4339552 (uncharacterized LOC4339552)
- LOC4328635 (uncharacterized LOC4328635)

Protein biosynthesis > organelle machinery > mitochondrial ribosome biogenesis > large ribosomal subunit proteome > component uL13m (2):
- LOC107276303 (uncharacterized LOC107276303)
- LOC4338199 (uncharacterized LOC4338199)

Protein biosynthesis > organelle machinery > mitochondrial ribosome biogenesis > large ribosomal subunit proteome > component uL14m (1):
LOC4352797

Protein biosynthesis > organelle machinery > mitochondrial ribosome biogenesis > large ribosomal subunit proteome > component uL15m (1):
LOC4345238

Protein biosynthesis > organelle machinery > mitochondrial ribosome biogenesis > large ribosomal subunit proteome > component uL16m (3):
- LOC_Os12g34056
- p46801|rm16_orysj
- LOC_Os12g34128

Protein biosynthesis > organelle machinery > mitochondrial ribosome biogenesis > large ribosomal subunit proteome > component uL17m (2):
- LOC4327382 (uncharacterized LOC4327382)
- LOC4339018 (uncharacterized LOC4339018)

Protein biosynthesis > organelle machinery > mitochondrial ribosome biogenesis > large ribosomal subunit proteome > component uL18m (2):
- LOC4327720 (uncharacterized LOC4327720)
- LOC4333798 (uncharacterized LOC4333798)

Protein biosynthesis > organelle machinery > mitochondrial ribosome biogenesis > large ribosomal subunit proteome > component bL19m (1):
LOC4328671

Protein biosynthesis > organelle machinery > mitochondrial ribosome biogenesis > large ribosomal subunit proteome > component bL20m (2):
- LOC4339398 (uncharacterized LOC4339398)
- LOC4324162 (uncharacterized LOC4324162)

Protein biosynthesis > organelle machinery > mitochondrial ribosome biogenesis > large ribosomal subunit proteome > component bL21m (1):
- LOC4339580 (large ribosomal subunit protein bL21m)

Protein biosynthesis > organelle machinery > mitochondrial ribosome biogenesis > large ribosomal subunit proteome > component uL2m (1):
p92812|rm02_orysj

Protein biosynthesis > organelle machinery > mitochondrial ribosome biogenesis > large ribosomal subunit proteome > component bL22m (1):
- LOC4326653 (uncharacterized LOC4326653)

Protein biosynthesis > organelle machinery > mitochondrial ribosome biogenesis > large ribosomal subunit proteome > component uL23m (1):
- LOC4343020 (uncharacterized LOC4343020)

Protein biosynthesis > organelle machinery > mitochondrial ribosome biogenesis > large ribosomal subunit proteome > component uL24m (2):
- LOC4349726 (uncharacterized LOC4349726)
- LOC4351443 (uncharacterized LOC4351443)

Protein biosynthesis > organelle machinery > mitochondrial ribosome biogenesis > large ribosomal subunit proteome > component bL25m (3):
LOC4326383, LOC4338257, LOC9272292

Protein biosynthesis > organelle machinery > mitochondrial ribosome biogenesis > large ribosomal subunit proteome > component bL27m (3):
- LOC4335476 (uncharacterized LOC4335476)
- LOC9271228 (uncharacterized LOC9271228)
- LOC4345523 (uncharacterized LOC4345523)

Protein biosynthesis > organelle machinery > mitochondrial ribosome biogenesis > large ribosomal subunit proteome > component bL28m (1):
- LOC4343516 (large ribosomal subunit protein bL28m)

Protein biosynthesis > organelle machinery > mitochondrial ribosome biogenesis > large ribosomal subunit proteome > component uL29m (1):
LOC4339986

Protein biosynthesis > organelle machinery > mitochondrial ribosome biogenesis > large ribosomal subunit proteome > component uL30m (2):
LOC4340949 LOC4344476

Protein biosynthesis > organelle machinery > mitochondrial ribosome biogenesis > large ribosomal subunit proteome > component bL31m (1):
- LOC9271860 (uncharacterized LOC9271860)

Protein biosynthesis > organelle machinery > mitochondrial ribosome biogenesis > large ribosomal subunit proteome > component bL33m (1):
LOC9268261

Protein biosynthesis > organelle machinery > mitochondrial ribosome biogenesis > large ribosomal subunit proteome > component uL3m (1):
LOC4327104

Protein biosynthesis > organelle machinery > mitochondrial ribosome biogenesis > large ribosomal subunit proteome > component bL36m (1):
- LOC4334544 (uncharacterized LOC4334544)

Protein biosynthesis > organelle machinery > mitochondrial ribosome biogenesis > large ribosomal subunit proteome > component mL40 (1):
- LOC4324030 (uncharacterized LOC4324030)

Protein biosynthesis > organelle machinery > mitochondrial ribosome biogenesis > large ribosomal subunit proteome > component mL41 (1):
- LOC_Os02g40490

Protein biosynthesis > organelle machinery > mitochondrial ribosome biogenesis > large ribosomal subunit proteome > component mL43 (1):
- LOC9266128 (large ribosomal subunit protein mL43)

Protein biosynthesis > organelle machinery > mitochondrial ribosome biogenesis > large ribosomal subunit proteome > component mL46 (1):
LOC4340823

Protein biosynthesis > organelle machinery > mitochondrial ribosome biogenesis > large ribosomal subunit proteome > component mL53 (1):
- LOC4329028 (uncharacterized LOC4329028)

Protein biosynthesis > organelle machinery > mitochondrial ribosome biogenesis > large ribosomal subunit proteome > component mL54 (1):
- LOC4351876 (large ribosomal subunit protein mL54)

Protein biosynthesis > organelle machinery > mitochondrial ribosome biogenesis > large ribosomal subunit proteome > component mL102 (1):
LOC4328041

Protein biosynthesis > organelle machinery > mitochondrial ribosome biogenesis > large ribosomal subunit proteome > component mL103 (1):
- LOC4330066 (small ribosomal subunit protein mL103 (rPPR7))

Protein biosynthesis > organelle machinery > mitochondrial ribosome biogenesis > large ribosomal subunit proteome > component uL4m (2):
- LOC4350797 (uncharacterized LOC4350797)
- LOC4352238 (ribosomal protein L4 pseudogene)

Protein biosynthesis > organelle machinery > mitochondrial ribosome biogenesis > large ribosomal subunit proteome > component mL104 (1):
LOC4343842

Protein biosynthesis > organelle machinery > mitochondrial ribosome biogenesis > large ribosomal subunit proteome > component mL105 (1):
LOC4337680

Protein biosynthesis > organelle machinery > mitochondrial ribosome biogenesis > large ribosomal subunit proteome > component mL106 (1):
LOC4334812

Protein biosynthesis > organelle machinery > mitochondrial ribosome biogenesis > large ribosomal subunit proteome > component uL5m (2):
LOC_Os09g08890 q8hcm6|q8hcm6_orysj

Protein biosynthesis > organelle machinery > mitochondrial ribosome biogenesis > large ribosomal subunit proteome > component uL6m (1):
LOC4333960

Protein biosynthesis > organelle machinery > mitochondrial ribosome biogenesis > large ribosomal subunit proteome > component bL9m (1):
- LOC4339400 (uncharacterized LOC4339400)

Protein biosynthesis > organelle machinery > mitochondrial ribosome biogenesis > large ribosomal subunit proteome > component uL10m or uL10c (2):
LOC4332466, LOC4337653

Protein biosynthesis > organelle machinery > mitochondrial ribosome biogenesis > large ribosomal subunit proteome > component uL11m (1):
LOC4348843

Identifier: 17.6.1.2
Parent bin: Protein biosynthesis > organelle machinery > mitochondrial ribosome biogenesis
Child terms with annotated genes: Protein biosynthesis > organelle machinery > mitochondrial ribosome biogenesis > large ribosomal subunit proteome > component uL1m (1); Protein biosynthesis > organelle machinery > mitochondrial ribosome biogenesis > large ribosomal subunit proteome > component bL12m (2); Protein biosynthesis > organelle machinery > mitochondrial ribosome biogenesis > large ribosomal subunit proteome > component uL13m (2); Protein biosynthesis > organelle machinery > mitochondrial ribosome biogenesis > large ribosomal subunit proteome > component uL14m (1); Protein biosynthesis > organelle machinery > mitochondrial ribosome biogenesis > large ribosomal subunit proteome > component uL15m (1); Protein biosynthesis > organelle machinery > mitochondrial ribosome biogenesis > large ribosomal subunit proteome > component uL16m (3); Protein biosynthesis > organelle machinery > mitochondrial ribosome biogenesis > large ribosomal subunit proteome > component uL17m (2); Protein biosynthesis > organelle machinery > mitochondrial ribosome biogenesis > large ribosomal subunit proteome > component uL18m (2); Protein biosynthesis > organelle machinery > mitochondrial ribosome biogenesis > large ribosomal subunit proteome > component bL19m (1); Protein biosynthesis > organelle machinery > mitochondrial ribosome biogenesis > large ribosomal subunit proteome > component bL20m (2); Protein biosynthesis > organelle machinery > mitochondrial ribosome biogenesis > large ribosomal subunit proteome > component bL21m (1); Protein biosynthesis > organelle machinery > mitochondrial ribosome biogenesis > large ribosomal subunit proteome > component uL2m (1); Protein biosynthesis > organelle machinery > mitochondrial ribosome biogenesis > large ribosomal subunit proteome > component bL22m (1); Protein biosynthesis > organelle machinery > mitochondrial ribosome biogenesis > large ribosomal subunit proteome > component uL23m (1); Protein biosynthesis > organelle machinery > mitochondrial ribosome biogenesis > large ribosomal subunit proteome > component uL24m (2); Protein biosynthesis > organelle machinery > mitochondrial ribosome biogenesis > large ribosomal subunit proteome > component bL25m (3); Protein biosynthesis > organelle machinery > mitochondrial ribosome biogenesis > large ribosomal subunit proteome > component bL27m (3); Protein biosynthesis > organelle machinery > mitochondrial ribosome biogenesis > large ribosomal subunit proteome > component bL28m (1); Protein biosynthesis > organelle machinery > mitochondrial ribosome biogenesis > large ribosomal subunit proteome > component uL29m (1); Protein biosynthesis > organelle machinery > mitochondrial ribosome biogenesis > large ribosomal subunit proteome > component uL30m (2); Protein biosynthesis > organelle machinery > mitochondrial ribosome biogenesis > large ribosomal subunit proteome > component bL31m (1); Protein biosynthesis > organelle machinery > mitochondrial ribosome biogenesis > large ribosomal subunit proteome > component bL33m (1); Protein biosynthesis > organelle machinery > mitochondrial ribosome biogenesis > large ribosomal subunit proteome > component uL3m (1); Protein biosynthesis > organelle machinery > mitochondrial ribosome biogenesis > large ribosomal subunit proteome > component bL36m (1); Protein biosynthesis > organelle machinery > mitochondrial ribosome biogenesis > large ribosomal subunit proteome > component mL40 (1); Protein biosynthesis > organelle machinery > mitochondrial ribosome biogenesis > large ribosomal subunit proteome > component mL41 (1); Protein biosynthesis > organelle machinery > mitochondrial ribosome biogenesis > large ribosomal subunit proteome > component mL43 (1); Protein biosynthesis > organelle machinery > mitochondrial ribosome biogenesis > large ribosomal subunit proteome > component mL46 (1); Protein biosynthesis > organelle machinery > mitochondrial ribosome biogenesis > large ribosomal subunit proteome > component mL53 (1); Protein biosynthesis > organelle machinery > mitochondrial ribosome biogenesis > large ribosomal subunit proteome > component mL54 (1); Protein biosynthesis > organelle machinery > mitochondrial ribosome biogenesis > large ribosomal subunit proteome > component mL102 (1); Protein biosynthesis > organelle machinery > mitochondrial ribosome biogenesis > large ribosomal subunit proteome > component mL103 (1); Protein biosynthesis > organelle machinery > mitochondrial ribosome biogenesis > large ribosomal subunit proteome > component uL4m (2); Protein biosynthesis > organelle machinery > mitochondrial ribosome biogenesis > large ribosomal subunit proteome > component mL104 (1); Protein biosynthesis > organelle machinery > mitochondrial ribosome biogenesis > large ribosomal subunit proteome > component mL105 (1); Protein biosynthesis > organelle machinery > mitochondrial ribosome biogenesis > large ribosomal subunit proteome > component mL106 (1); Protein biosynthesis > organelle machinery > mitochondrial ribosome biogenesis > large ribosomal subunit proteome > component uL5m (2); Protein biosynthesis > organelle machinery > mitochondrial ribosome biogenesis > large ribosomal subunit proteome > component uL6m (1); Protein biosynthesis > organelle machinery > mitochondrial ribosome biogenesis > large ribosomal subunit proteome > component bL9m (1); Protein biosynthesis > organelle machinery > mitochondrial ribosome biogenesis > large ribosomal subunit proteome > component uL10m or uL10c (2); Protein biosynthesis > organelle machinery > mitochondrial ribosome biogenesis > large ribosomal subunit proteome > component uL11m (1)
